EMBL GEMs Mucilaginibacter paludis DSM 18603: Fatty Acid Metabolism
Organism: Mucilaginibacter paludis DSM 18603
3 reactions and 1 gene.
The model file names no subsystems; reactions are grouped by the subsystem or pathway that their identifiers have in BiGG, VMH, KEGG or MetaCyc, so a group may be only a fragment of its pathway.

1. FAS200
   3 H+ + Malonyl-CoA + 2 NADPH + Octadecanoate (n-C18:0) -> CO2 + CoA + H2O + 2 NADP+ + Arachidic acid  (cytosol)

2. PLCD
   H2O + Phosphatidyl 1D myo inositol -> 1,2-Diacyl-sn-glycerol (dihexadecanoyl, n-C16:0) + H+ + 1D-myo-Inositol 1-phosphate  (cytosol)
   Genes: WP_008509996.1

3. PLIPA1E160, EC 3.1.1.32
   H2O + Phosphatidylethanolamine (dihexadecanoyl, n-C16:0) -> 2-Acyl-sn-glycero-3-phosphoethanolamine (n-C16:0) + H+ + Hexadecanoate (n-C16:0)  (cytosol)